Organism: Heyndrickxia camelliae. Proteins placed by automatic annotation (unreviewed entries).

Member: beta-ketoacyl-[acyl-carrier-protein] synthase III (EC 2.3.1.180); branched-chain beta-ketoacyl-[acyl-carrier-protein] synthase (EC 2.3.1.300). Genes: fabH (CWO92_15205, A0A2N3LHP0)
  malonyl-[ACP] + acetyl-CoA + H(+) = 3-oxobutanoyl-[ACP] + CO2 + CoA [RHEA:12080]
  2-methylpropanoyl-CoA + malonyl-[ACP] + H(+) = 4-methyl-3-oxopentanoyl-[ACP] + CO2 + CoA [RHEA:42268]
  butanoyl-CoA + malonyl-[ACP] + H(+) = 3-oxohexanoyl-[ACP] + CO2 + CoA [RHEA:42248]
  3-methylbutanoyl-CoA + malonyl-[ACP] + H(+) = 5-methyl-3-oxohexanoyl-[ACP] + CO2 + CoA [RHEA:42272]
  hexanoyl-CoA + malonyl-[ACP] + H(+) = 3-oxooctanoyl-[ACP] + CO2 + CoA [RHEA:42256]
  propanoyl-CoA + malonyl-[ACP] + H(+) = 3-oxopentanoyl-[ACP] + CO2 + CoA [RHEA:42244]
  (2S)-2-methylbutanoyl-CoA + malonyl-[ACP] + H(+) = (4S)-4-methyl-3-oxohexanoyl-[ACP] + CO2 + CoA [RHEA:42276]
  pentanoyl-CoA + malonyl-[ACP] + H(+) = 3-oxoheptanoyl-[ACP] + CO2 + CoA [RHEA:42252]
  heptanoyl-CoA + malonyl-[ACP] + H(+) = 3-oxononanoyl-[ACP] + CO2 + CoA [RHEA:42260]
Member: beta-ketoacyl-[acyl-carrier-protein] synthase III (EC 2.3.1.180); branched-chain beta-ketoacyl-[acyl-carrier-protein] synthase (EC 2.3.1.300). Genes: fabH (CWO92_01455, A0A2N3LQA1)
  malonyl-[ACP] + acetyl-CoA + H(+) = 3-oxobutanoyl-[ACP] + CO2 + CoA [RHEA:12080]
  2-methylpropanoyl-CoA + malonyl-[ACP] + H(+) = 4-methyl-3-oxopentanoyl-[ACP] + CO2 + CoA [RHEA:42268]
  butanoyl-CoA + malonyl-[ACP] + H(+) = 3-oxohexanoyl-[ACP] + CO2 + CoA [RHEA:42248]
  3-methylbutanoyl-CoA + malonyl-[ACP] + H(+) = 5-methyl-3-oxohexanoyl-[ACP] + CO2 + CoA [RHEA:42272]
  hexanoyl-CoA + malonyl-[ACP] + H(+) = 3-oxooctanoyl-[ACP] + CO2 + CoA [RHEA:42256]
  propanoyl-CoA + malonyl-[ACP] + H(+) = 3-oxopentanoyl-[ACP] + CO2 + CoA [RHEA:42244]
  (2S)-2-methylbutanoyl-CoA + malonyl-[ACP] + H(+) = (4S)-4-methyl-3-oxohexanoyl-[ACP] + CO2 + CoA [RHEA:42276]
  heptanoyl-CoA + malonyl-[ACP] + H(+) = 3-oxononanoyl-[ACP] + CO2 + CoA [RHEA:42260]
  pentanoyl-CoA + malonyl-[ACP] + H(+) = 3-oxoheptanoyl-[ACP] + CO2 + CoA [RHEA:42252]
Member: 3-oxoacyl-[acyl-carrier-protein] reductase (EC 1.1.1.100). Genes: CWO92_01260 (A0A2N3LQ33), CWO92_02930 (A0A2N3LR21)
  a (3R)-hydroxyacyl-[ACP] + NADP(+) = a 3-oxoacyl-[ACP] + NADPH + H(+) [RHEA:17397]
Member: beta-ketoacyl-[acyl-carrier-protein] synthase I (EC 2.3.1.41); beta-ketoacyl-[acyl-carrier-protein] synthase II (EC 2.3.1.179). Genes: fabF (CWO92_20005, A0A2N3LFD3), fabF (CWO92_01460, A0A2N3LQ54)
  a fatty acyl-[ACP] + malonyl-[ACP] + H(+) = a 3-oxoacyl-[ACP] + holo-[ACP] + CO2 [RHEA:22836]
  (9Z)-hexadecenoyl-[ACP] + malonyl-[ACP] + H(+) = 3-oxo-(11Z)-octadecenoyl-[ACP] + holo-[ACP] + CO2 [RHEA:55040]
Other members. Genes: CWO92_06585 (A0A2N3LN21), acpP (CWO92_02935, A0A2N3LQW3)

Pathway: fatty acid biosynthesis (lipid metabolism) in Heyndrickxia camelliae.
